Glycerolipid metabolism in Molossus molossus

Class: Lipid metabolism. Proteins placed by automatic annotation (unreviewed entries).

Member: diacylglycerol kinase (ATP) (EC 2.7.1.107). Genes: HJG59_003846 (A0A7J8CXP0), HJG59_003845 (A0A7J8FQS1), HJG59_003848 (A0A7J8GJD6), HJG59_003850 (A0A7J8J5L8)
  a 1,2-diacyl-sn-glycerol + ATP = a 1,2-diacyl-sn-glycero-3-phosphate + ADP + H(+) [RHEA:10272]
  1,2-di-(9Z-octadecenoyl)-sn-glycerol + ATP = 1,2-di-(9Z-octadecenoyl)-sn-glycero-3-phosphate + ADP + H(+) [RHEA:40327]
Member: diacylglycerol kinase (ATP) (EC 2.7.1.107). Genes: HJG59_003849 (A0A7J8HAF6)
  a 1,2-diacyl-sn-glycerol + ATP = a 1,2-diacyl-sn-glycero-3-phosphate + ADP + H(+) [RHEA:10272]
  1,2-di-(9Z-octadecenoyl)-sn-glycerol + ATP = 1,2-di-(9Z-octadecenoyl)-sn-glycero-3-phosphate + ADP + H(+) [RHEA:40327]
  1-octadecanoyl-2-(5Z,8Z,11Z,14Z-eicosatetraenoyl)-sn-glycerol + ATP = 1-octadecanoyl-2-(5Z,8Z,11Z,14Z-eicosatetraenoyl)-sn-glycero-3-phosphate + ADP + H(+) [RHEA:40323]
Member: diacylglycerol kinase (ATP) (EC 2.7.1.107); alkylglycerol kinase (EC 2.7.1.93). Genes: HJG59_003851 (A0A7J8JSE1)
  a 1,2-diacyl-sn-glycerol + ATP = a 1,2-diacyl-sn-glycero-3-phosphate + ADP + H(+) [RHEA:10272]
  1,2-di-(9Z-octadecenoyl)-sn-glycerol + ATP = 1,2-di-(9Z-octadecenoyl)-sn-glycero-3-phosphate + ADP + H(+) [RHEA:40327]
  1-octadecanoyl-2-(5Z,8Z,11Z,14Z-eicosatetraenoyl)-sn-glycerol + ATP = 1-octadecanoyl-2-(5Z,8Z,11Z,14Z-eicosatetraenoyl)-sn-glycero-3-phosphate + ADP + H(+) [RHEA:40323]
  a 1-O-alkyl-sn-glycerol + ATP = a 1-O-alkyl-sn-glycero-3-phosphate + ADP + H(+) [RHEA:16937]
  1-O-alkyl-2-acyl-sn-glycerol + ATP = 1-O-alkyl-2-acyl-sn-glycero-3-phosphate + ADP + H(+) [RHEA:44072]
  1-O-hexadecyl-sn-glycerol + ATP = 1-O-hexadecyl-sn-glycero-3-phosphate + ADP + H(+) [RHEA:41672]
  1-O-hexadecyl-2-acetyl-sn-glycerol + ATP = 1-O-hexadecyl-2-acetyl-sn-glycero-3-phosphate + ADP + H(+) [RHEA:41676]
Member: diacylglycerol kinase (ATP) (EC 2.7.1.107); alkylglycerol kinase (EC 2.7.1.93). Genes: HJG59_003852 (A0A7J8EPN9)
  a 1,2-diacyl-sn-glycerol + ATP = a 1,2-diacyl-sn-glycero-3-phosphate + ADP + H(+) [RHEA:10272]
  1,2-di-(9Z-octadecenoyl)-sn-glycerol + ATP = 1,2-di-(9Z-octadecenoyl)-sn-glycero-3-phosphate + ADP + H(+) [RHEA:40327]
  1-octadecanoyl-2-(5Z,8Z,11Z,14Z-eicosatetraenoyl)-sn-glycerol + ATP = 1-octadecanoyl-2-(5Z,8Z,11Z,14Z-eicosatetraenoyl)-sn-glycero-3-phosphate + ADP + H(+) [RHEA:40323]
  1,2-didecanoyl-sn-glycerol + ATP = 1,2-didecanoyl-sn-glycero-3-phosphate + ADP + H(+) [RHEA:43428]
  a 1-O-alkyl-sn-glycerol + ATP = a 1-O-alkyl-sn-glycero-3-phosphate + ADP + H(+) [RHEA:16937]
  1-O-hexadecyl-sn-glycerol + ATP = 1-O-hexadecyl-sn-glycero-3-phosphate + ADP + H(+) [RHEA:41672]
  1-O-alkyl-2-acyl-sn-glycerol + ATP = 1-O-alkyl-2-acyl-sn-glycero-3-phosphate + ADP + H(+) [RHEA:44072]
  1-O-hexadecyl-2-acetyl-sn-glycerol + ATP = 1-O-hexadecyl-2-acetyl-sn-glycero-3-phosphate + ADP + H(+) [RHEA:41676]
  1-O-hexadecyl-2-(5Z,8Z,11Z,14Z-eicosatetraenoyl)-sn-glycerol + ATP = 1-O-hexadecyl-2-(5Z,8Z,11Z,14Z-eicosatetraenoyl)-sn-glycero-3-phosphate + ADP + H(+) [RHEA:40403]
  1-hexadecanoyl-2-(9Z-octadecenoyl)-sn-glycerol + ATP = 1-hexadecanoyl-2-(9Z-octadecenoyl)-sn-glycero-3-phosphate + ADP + H(+) [RHEA:43416]
  1-O-hexadecyl-2-(9Z-octadecenoyl)-sn-glycerol + ATP = 1-O-hexadecyl-2-(9Z-octadecenoyl)-sn-glycero-3-phosphate + ADP + H(+) [RHEA:40407]
  1-hexadecanoyl-2-(5Z,8Z,11Z,14Z-eicosatetraenoyl)-sn-glycerol + ATP = 1-hexadecanoyl-2-(5Z,8Z,11Z,14Z-eicosatetraenoyl)-sn-glycero-3-phosphate + ADP + H(+) [RHEA:40335]
  1,2-di-(5Z,8Z,11Z,14Z)-eicosatetraenoyl-sn-glycerol + ATP = 1,2-di-(5Z,8Z,11Z,14Z)-eicosatetraenoyl-sn-glycero-3-phosphate + ADP + H(+) [RHEA:40351]
  1-eicosanoyl-2-(5Z,8Z,11Z,14Z)-eicosatetraenoyl-sn-glycerol + ATP = 1-eicosanoyl-2-(5Z,8Z,11Z,14Z)-eicosatetraenoyl-sn-glycero-3-phosphate + ADP + H(+) [RHEA:40331]
  1-octadecanoyl-2-(4Z,7Z,10Z,13Z,16Z,19Z-docosahexaenoyl)-sn-glycerol + ATP = 1-octadecanoyl-2-(4Z,7Z,10Z,13Z,16Z,19Z-docosahexaenoyl)-sn-glycero-3-phosphate + ADP + H(+) [RHEA:40359]
  1-octadecanoyl-2-(9Z-octadecenoyl)-sn-glycerol + ATP = 1-octadecanoyl-2-(9Z-octadecenoyl)-sn-glycero-3-phosphate + ADP + H(+) [RHEA:43424]
  1,2-ditetradecanoyl-sn-glycerol + ATP = 1,2-ditetradecanoyl-sn-glycero-3-phosphate + ADP + H(+) [RHEA:43444]
  1-(9Z-octadecenoyl)-2-hexadecanoyl-sn-glycerol + ATP = 1-(9Z)-octadecenoyl-2-hexadecanoyl-sn-glycero-3-phosphate + ADP + H(+) [RHEA:43420]
Member: diacylglycerol kinase (ATP) (EC 2.7.1.107); alkylglycerol kinase (EC 2.7.1.93). Genes: HJG59_003852 (A0A7J8EPW6)
  a 1,2-diacyl-sn-glycerol + ATP = a 1,2-diacyl-sn-glycero-3-phosphate + ADP + H(+) [RHEA:10272]
  1,2-di-(9Z-octadecenoyl)-sn-glycerol + ATP = 1,2-di-(9Z-octadecenoyl)-sn-glycero-3-phosphate + ADP + H(+) [RHEA:40327]
  1-octadecanoyl-2-(5Z,8Z,11Z,14Z-eicosatetraenoyl)-sn-glycerol + ATP = 1-octadecanoyl-2-(5Z,8Z,11Z,14Z-eicosatetraenoyl)-sn-glycero-3-phosphate + ADP + H(+) [RHEA:40323]
  1,2-didecanoyl-sn-glycerol + ATP = 1,2-didecanoyl-sn-glycero-3-phosphate + ADP + H(+) [RHEA:43428]
  a 1-O-alkyl-sn-glycerol + ATP = a 1-O-alkyl-sn-glycero-3-phosphate + ADP + H(+) [RHEA:16937]
  1-O-alkyl-2-acyl-sn-glycerol + ATP = 1-O-alkyl-2-acyl-sn-glycero-3-phosphate + ADP + H(+) [RHEA:44072]
  1-O-hexadecyl-sn-glycerol + ATP = 1-O-hexadecyl-sn-glycero-3-phosphate + ADP + H(+) [RHEA:41672]
  1-O-hexadecyl-2-acetyl-sn-glycerol + ATP = 1-O-hexadecyl-2-acetyl-sn-glycero-3-phosphate + ADP + H(+) [RHEA:41676]
  1-O-hexadecyl-2-(5Z,8Z,11Z,14Z-eicosatetraenoyl)-sn-glycerol + ATP = 1-O-hexadecyl-2-(5Z,8Z,11Z,14Z-eicosatetraenoyl)-sn-glycero-3-phosphate + ADP + H(+) [RHEA:40403]
  1-hexadecanoyl-2-(9Z-octadecenoyl)-sn-glycerol + ATP = 1-hexadecanoyl-2-(9Z-octadecenoyl)-sn-glycero-3-phosphate + ADP + H(+) [RHEA:43416]
  1-O-hexadecyl-2-(9Z-octadecenoyl)-sn-glycerol + ATP = 1-O-hexadecyl-2-(9Z-octadecenoyl)-sn-glycero-3-phosphate + ADP + H(+) [RHEA:40407]
  1-hexadecanoyl-2-(5Z,8Z,11Z,14Z-eicosatetraenoyl)-sn-glycerol + ATP = 1-hexadecanoyl-2-(5Z,8Z,11Z,14Z-eicosatetraenoyl)-sn-glycero-3-phosphate + ADP + H(+) [RHEA:40335]
  1,2-di-(5Z,8Z,11Z,14Z)-eicosatetraenoyl-sn-glycerol + ATP = 1,2-di-(5Z,8Z,11Z,14Z)-eicosatetraenoyl-sn-glycero-3-phosphate + ADP + H(+) [RHEA:40351]
  1-eicosanoyl-2-(5Z,8Z,11Z,14Z)-eicosatetraenoyl-sn-glycerol + ATP = 1-eicosanoyl-2-(5Z,8Z,11Z,14Z)-eicosatetraenoyl-sn-glycero-3-phosphate + ADP + H(+) [RHEA:40331]
  1-octadecanoyl-2-(9Z-octadecenoyl)-sn-glycerol + ATP = 1-octadecanoyl-2-(9Z-octadecenoyl)-sn-glycero-3-phosphate + ADP + H(+) [RHEA:43424]
  1,2-ditetradecanoyl-sn-glycerol + ATP = 1,2-ditetradecanoyl-sn-glycero-3-phosphate + ADP + H(+) [RHEA:43444]
  1-(9Z-octadecenoyl)-2-hexadecanoyl-sn-glycerol + ATP = 1-(9Z)-octadecenoyl-2-hexadecanoyl-sn-glycero-3-phosphate + ADP + H(+) [RHEA:43420]
  1-octadecanoyl-2-(4Z,7Z,10Z,13Z,16Z,19Z-docosahexaenoyl)-sn-glycerol + ATP = 1-octadecanoyl-2-(4Z,7Z,10Z,13Z,16Z,19Z-docosahexaenoyl)-sn-glycero-3-phosphate + ADP + H(+) [RHEA:40359]
Member: diacylglycerol kinase (ATP) (EC 2.7.1.107). Genes: HJG59_003844 (A0A7J8HB56)
  a 1,2-diacyl-sn-glycerol + ATP = a 1,2-diacyl-sn-glycero-3-phosphate + ADP + H(+) [RHEA:10272]
  1,2-di-(9Z-octadecenoyl)-sn-glycerol + ATP = 1,2-di-(9Z-octadecenoyl)-sn-glycero-3-phosphate + ADP + H(+) [RHEA:40327]
  1-octadecanoyl-2-(5Z,8Z,11Z,14Z-eicosatetraenoyl)-sn-glycerol + ATP = 1-octadecanoyl-2-(5Z,8Z,11Z,14Z-eicosatetraenoyl)-sn-glycero-3-phosphate + ADP + H(+) [RHEA:40323]
  1,2-didecanoyl-sn-glycerol + ATP = 1,2-didecanoyl-sn-glycero-3-phosphate + ADP + H(+) [RHEA:43428]
  1-octadecanoyl-2-(9Z,12Z)-octadecadienoyl-sn-glycerol + ATP = 1-octadecanoyl-2-(9Z,12Z-octadecadienoyl)-sn-glycero-3-phosphate + ADP + H(+) [RHEA:40339]
Member: diacylglycerol kinase (ATP) (EC 2.7.1.107); alkylglycerol kinase (EC 2.7.1.93). Genes: HJG59_003843 (A0A7J8FWI0)
  a 1,2-diacyl-sn-glycerol + ATP = a 1,2-diacyl-sn-glycero-3-phosphate + ADP + H(+) [RHEA:10272]
  1,2-di-(9Z-octadecenoyl)-sn-glycerol + ATP = 1,2-di-(9Z-octadecenoyl)-sn-glycero-3-phosphate + ADP + H(+) [RHEA:40327]
  1-octadecanoyl-2-(5Z,8Z,11Z,14Z-eicosatetraenoyl)-sn-glycerol + ATP = 1-octadecanoyl-2-(5Z,8Z,11Z,14Z-eicosatetraenoyl)-sn-glycero-3-phosphate + ADP + H(+) [RHEA:40323]
  1,2-didecanoyl-sn-glycerol + ATP = 1,2-didecanoyl-sn-glycero-3-phosphate + ADP + H(+) [RHEA:43428]
  1-O-hexadecyl-2-acetyl-sn-glycerol + ATP = 1-O-hexadecyl-2-acetyl-sn-glycero-3-phosphate + ADP + H(+) [RHEA:41676]
  1-O-hexadecyl-sn-glycerol + ATP = 1-O-hexadecyl-sn-glycero-3-phosphate + ADP + H(+) [RHEA:41672]
  a 1-O-alkyl-sn-glycerol + ATP = a 1-O-alkyl-sn-glycero-3-phosphate + ADP + H(+) [RHEA:16937]
  1-O-alkyl-2-acyl-sn-glycerol + ATP = 1-O-alkyl-2-acyl-sn-glycero-3-phosphate + ADP + H(+) [RHEA:44072]
  1-O-hexadecyl-2-(5Z,8Z,11Z,14Z-eicosatetraenoyl)-sn-glycerol + ATP = 1-O-hexadecyl-2-(5Z,8Z,11Z,14Z-eicosatetraenoyl)-sn-glycero-3-phosphate + ADP + H(+) [RHEA:40403]
  1-hexadecanoyl-2-(9Z-octadecenoyl)-sn-glycerol + ATP = 1-hexadecanoyl-2-(9Z-octadecenoyl)-sn-glycero-3-phosphate + ADP + H(+) [RHEA:43416]
  1-O-hexadecyl-2-(9Z-octadecenoyl)-sn-glycerol + ATP = 1-O-hexadecyl-2-(9Z-octadecenoyl)-sn-glycero-3-phosphate + ADP + H(+) [RHEA:40407]
  2-(9Z-octadecenoyl)-glycerol + ATP = 2-(9Z-octadecenoyl)-sn-glycero-3-phosphate + ADP + H(+) [RHEA:63328]
  1,2-dihexadecanoyl-sn-glycerol + ATP = 1,2-dihexadecanoyl-sn-glycero-3-phosphate + ADP + H(+) [RHEA:63324]
Member: diacylglycerol kinase (ATP) (EC 2.7.1.107); alkylglycerol kinase (EC 2.7.1.93). Genes: HJG59_003852 (A0A7J8EQ45)
  a 1,2-diacyl-sn-glycerol + ATP = a 1,2-diacyl-sn-glycero-3-phosphate + ADP + H(+) [RHEA:10272]
  1,2-di-(9Z-octadecenoyl)-sn-glycerol + ATP = 1,2-di-(9Z-octadecenoyl)-sn-glycero-3-phosphate + ADP + H(+) [RHEA:40327]
  1-octadecanoyl-2-(5Z,8Z,11Z,14Z-eicosatetraenoyl)-sn-glycerol + ATP = 1-octadecanoyl-2-(5Z,8Z,11Z,14Z-eicosatetraenoyl)-sn-glycero-3-phosphate + ADP + H(+) [RHEA:40323]
  1,2-didecanoyl-sn-glycerol + ATP = 1,2-didecanoyl-sn-glycero-3-phosphate + ADP + H(+) [RHEA:43428]
  1-O-hexadecyl-2-acetyl-sn-glycerol + ATP = 1-O-hexadecyl-2-acetyl-sn-glycero-3-phosphate + ADP + H(+) [RHEA:41676]
  1-O-hexadecyl-sn-glycerol + ATP = 1-O-hexadecyl-sn-glycero-3-phosphate + ADP + H(+) [RHEA:41672]
  a 1-O-alkyl-sn-glycerol + ATP = a 1-O-alkyl-sn-glycero-3-phosphate + ADP + H(+) [RHEA:16937]
  1-O-alkyl-2-acyl-sn-glycerol + ATP = 1-O-alkyl-2-acyl-sn-glycero-3-phosphate + ADP + H(+) [RHEA:44072]
  1-O-hexadecyl-2-(9Z-octadecenoyl)-sn-glycerol + ATP = 1-O-hexadecyl-2-(9Z-octadecenoyl)-sn-glycero-3-phosphate + ADP + H(+) [RHEA:40407]
  1-O-hexadecyl-2-(5Z,8Z,11Z,14Z-eicosatetraenoyl)-sn-glycerol + ATP = 1-O-hexadecyl-2-(5Z,8Z,11Z,14Z-eicosatetraenoyl)-sn-glycero-3-phosphate + ADP + H(+) [RHEA:40403]
  1-hexadecanoyl-2-(9Z-octadecenoyl)-sn-glycerol + ATP = 1-hexadecanoyl-2-(9Z-octadecenoyl)-sn-glycero-3-phosphate + ADP + H(+) [RHEA:43416]
  1-eicosanoyl-2-(5Z,8Z,11Z,14Z)-eicosatetraenoyl-sn-glycerol + ATP = 1-eicosanoyl-2-(5Z,8Z,11Z,14Z)-eicosatetraenoyl-sn-glycero-3-phosphate + ADP + H(+) [RHEA:40331]
  1,2-di-(5Z,8Z,11Z,14Z)-eicosatetraenoyl-sn-glycerol + ATP = 1,2-di-(5Z,8Z,11Z,14Z)-eicosatetraenoyl-sn-glycero-3-phosphate + ADP + H(+) [RHEA:40351]
  1-hexadecanoyl-2-(5Z,8Z,11Z,14Z-eicosatetraenoyl)-sn-glycerol + ATP = 1-hexadecanoyl-2-(5Z,8Z,11Z,14Z-eicosatetraenoyl)-sn-glycero-3-phosphate + ADP + H(+) [RHEA:40335]
  1,2-ditetradecanoyl-sn-glycerol + ATP = 1,2-ditetradecanoyl-sn-glycero-3-phosphate + ADP + H(+) [RHEA:43444]
  1-octadecanoyl-2-(4Z,7Z,10Z,13Z,16Z,19Z-docosahexaenoyl)-sn-glycerol + ATP = 1-octadecanoyl-2-(4Z,7Z,10Z,13Z,16Z,19Z-docosahexaenoyl)-sn-glycero-3-phosphate + ADP + H(+) [RHEA:40359]
  1-octadecanoyl-2-(9Z-octadecenoyl)-sn-glycerol + ATP = 1-octadecanoyl-2-(9Z-octadecenoyl)-sn-glycero-3-phosphate + ADP + H(+) [RHEA:43424]
  1-(9Z-octadecenoyl)-2-hexadecanoyl-sn-glycerol + ATP = 1-(9Z)-octadecenoyl-2-hexadecanoyl-sn-glycero-3-phosphate + ADP + H(+) [RHEA:43420]
Member: diacylglycerol kinase (ATP) (EC 2.7.1.107); alkylglycerol kinase (EC 2.7.1.93). Genes: HJG59_003843 (A0A7J8FYB2)
  a 1,2-diacyl-sn-glycerol + ATP = a 1,2-diacyl-sn-glycero-3-phosphate + ADP + H(+) [RHEA:10272]
  1,2-di-(9Z-octadecenoyl)-sn-glycerol + ATP = 1,2-di-(9Z-octadecenoyl)-sn-glycero-3-phosphate + ADP + H(+) [RHEA:40327]
  1-octadecanoyl-2-(5Z,8Z,11Z,14Z-eicosatetraenoyl)-sn-glycerol + ATP = 1-octadecanoyl-2-(5Z,8Z,11Z,14Z-eicosatetraenoyl)-sn-glycero-3-phosphate + ADP + H(+) [RHEA:40323]
  1,2-didecanoyl-sn-glycerol + ATP = 1,2-didecanoyl-sn-glycero-3-phosphate + ADP + H(+) [RHEA:43428]
  1-O-hexadecyl-2-acetyl-sn-glycerol + ATP = 1-O-hexadecyl-2-acetyl-sn-glycero-3-phosphate + ADP + H(+) [RHEA:41676]
  1-O-hexadecyl-sn-glycerol + ATP = 1-O-hexadecyl-sn-glycero-3-phosphate + ADP + H(+) [RHEA:41672]
  1-O-alkyl-2-acyl-sn-glycerol + ATP = 1-O-alkyl-2-acyl-sn-glycero-3-phosphate + ADP + H(+) [RHEA:44072]
  a 1-O-alkyl-sn-glycerol + ATP = a 1-O-alkyl-sn-glycero-3-phosphate + ADP + H(+) [RHEA:16937]
  1-O-hexadecyl-2-(9Z-octadecenoyl)-sn-glycerol + ATP = 1-O-hexadecyl-2-(9Z-octadecenoyl)-sn-glycero-3-phosphate + ADP + H(+) [RHEA:40407]
  1-O-hexadecyl-2-(5Z,8Z,11Z,14Z-eicosatetraenoyl)-sn-glycerol + ATP = 1-O-hexadecyl-2-(5Z,8Z,11Z,14Z-eicosatetraenoyl)-sn-glycero-3-phosphate + ADP + H(+) [RHEA:40403]
  1-hexadecanoyl-2-(9Z-octadecenoyl)-sn-glycerol + ATP = 1-hexadecanoyl-2-(9Z-octadecenoyl)-sn-glycero-3-phosphate + ADP + H(+) [RHEA:43416]
  2-(9Z-octadecenoyl)-glycerol + ATP = 2-(9Z-octadecenoyl)-sn-glycero-3-phosphate + ADP + H(+) [RHEA:63328]
  1,2-dihexadecanoyl-sn-glycerol + ATP = 1,2-dihexadecanoyl-sn-glycero-3-phosphate + ADP + H(+) [RHEA:63324]
Member: diacylglycerol kinase (ATP) (EC 2.7.1.107); alkylglycerol kinase (EC 2.7.1.93). Genes: HJG59_003852 (A0A7J8EQT5)
  a 1,2-diacyl-sn-glycerol + ATP = a 1,2-diacyl-sn-glycero-3-phosphate + ADP + H(+) [RHEA:10272]
  1,2-di-(9Z-octadecenoyl)-sn-glycerol + ATP = 1,2-di-(9Z-octadecenoyl)-sn-glycero-3-phosphate + ADP + H(+) [RHEA:40327]
  1-octadecanoyl-2-(5Z,8Z,11Z,14Z-eicosatetraenoyl)-sn-glycerol + ATP = 1-octadecanoyl-2-(5Z,8Z,11Z,14Z-eicosatetraenoyl)-sn-glycero-3-phosphate + ADP + H(+) [RHEA:40323]
  1,2-didecanoyl-sn-glycerol + ATP = 1,2-didecanoyl-sn-glycero-3-phosphate + ADP + H(+) [RHEA:43428]
  1-O-alkyl-2-acyl-sn-glycerol + ATP = 1-O-alkyl-2-acyl-sn-glycero-3-phosphate + ADP + H(+) [RHEA:44072]
  a 1-O-alkyl-sn-glycerol + ATP = a 1-O-alkyl-sn-glycero-3-phosphate + ADP + H(+) [RHEA:16937]
  1-O-hexadecyl-2-acetyl-sn-glycerol + ATP = 1-O-hexadecyl-2-acetyl-sn-glycero-3-phosphate + ADP + H(+) [RHEA:41676]
  1-O-hexadecyl-sn-glycerol + ATP = 1-O-hexadecyl-sn-glycero-3-phosphate + ADP + H(+) [RHEA:41672]
  1-O-hexadecyl-2-(5Z,8Z,11Z,14Z-eicosatetraenoyl)-sn-glycerol + ATP = 1-O-hexadecyl-2-(5Z,8Z,11Z,14Z-eicosatetraenoyl)-sn-glycero-3-phosphate + ADP + H(+) [RHEA:40403]
  1-hexadecanoyl-2-(9Z-octadecenoyl)-sn-glycerol + ATP = 1-hexadecanoyl-2-(9Z-octadecenoyl)-sn-glycero-3-phosphate + ADP + H(+) [RHEA:43416]
  1-O-hexadecyl-2-(9Z-octadecenoyl)-sn-glycerol + ATP = 1-O-hexadecyl-2-(9Z-octadecenoyl)-sn-glycero-3-phosphate + ADP + H(+) [RHEA:40407]
  1-hexadecanoyl-2-(5Z,8Z,11Z,14Z-eicosatetraenoyl)-sn-glycerol + ATP = 1-hexadecanoyl-2-(5Z,8Z,11Z,14Z-eicosatetraenoyl)-sn-glycero-3-phosphate + ADP + H(+) [RHEA:40335]
  1-eicosanoyl-2-(5Z,8Z,11Z,14Z)-eicosatetraenoyl-sn-glycerol + ATP = 1-eicosanoyl-2-(5Z,8Z,11Z,14Z)-eicosatetraenoyl-sn-glycero-3-phosphate + ADP + H(+) [RHEA:40331]
  1,2-di-(5Z,8Z,11Z,14Z)-eicosatetraenoyl-sn-glycerol + ATP = 1,2-di-(5Z,8Z,11Z,14Z)-eicosatetraenoyl-sn-glycero-3-phosphate + ADP + H(+) [RHEA:40351]
  1-octadecanoyl-2-(9Z-octadecenoyl)-sn-glycerol + ATP = 1-octadecanoyl-2-(9Z-octadecenoyl)-sn-glycero-3-phosphate + ADP + H(+) [RHEA:43424]
  1-octadecanoyl-2-(4Z,7Z,10Z,13Z,16Z,19Z-docosahexaenoyl)-sn-glycerol + ATP = 1-octadecanoyl-2-(4Z,7Z,10Z,13Z,16Z,19Z-docosahexaenoyl)-sn-glycero-3-phosphate + ADP + H(+) [RHEA:40359]
  1,2-ditetradecanoyl-sn-glycerol + ATP = 1,2-ditetradecanoyl-sn-glycero-3-phosphate + ADP + H(+) [RHEA:43444]
  1-(9Z-octadecenoyl)-2-hexadecanoyl-sn-glycerol + ATP = 1-(9Z)-octadecenoyl-2-hexadecanoyl-sn-glycero-3-phosphate + ADP + H(+) [RHEA:43420]
Member: diacylglycerol kinase (ATP) (EC 2.7.1.107). Genes: HJG59_003846 (A0A7J8CX72)
  a 1,2-diacyl-sn-glycerol + ATP = a 1,2-diacyl-sn-glycero-3-phosphate + ADP + H(+) [RHEA:10272]
  1,2-di-(9Z-octadecenoyl)-sn-glycerol + ATP = 1,2-di-(9Z-octadecenoyl)-sn-glycero-3-phosphate + ADP + H(+) [RHEA:40327]
  1-octadecanoyl-2-(9Z,12Z)-octadecadienoyl-sn-glycerol + ATP = 1-octadecanoyl-2-(9Z,12Z-octadecadienoyl)-sn-glycero-3-phosphate + ADP + H(+) [RHEA:40339]
  1-hexadecanoyl-2-(5Z,8Z,11Z,14Z-eicosatetraenoyl)-sn-glycerol + ATP = 1-hexadecanoyl-2-(5Z,8Z,11Z,14Z-eicosatetraenoyl)-sn-glycero-3-phosphate + ADP + H(+) [RHEA:40335]
  1,2-di-(5Z,8Z,11Z,14Z)-eicosatetraenoyl-sn-glycerol + ATP = 1,2-di-(5Z,8Z,11Z,14Z)-eicosatetraenoyl-sn-glycero-3-phosphate + ADP + H(+) [RHEA:40351]
  1-eicosanoyl-2-(5Z,8Z,11Z,14Z)-eicosatetraenoyl-sn-glycerol + ATP = 1-eicosanoyl-2-(5Z,8Z,11Z,14Z)-eicosatetraenoyl-sn-glycero-3-phosphate + ADP + H(+) [RHEA:40331]
  1,2-di-(9Z,12Z-octadecadienoyl)-sn-glycerol + ATP = 1,2-di-(9Z,12Z-octadecadienoyl)-sn-glycero-3-phosphate + ADP + H(+) [RHEA:40355]
Member: diacylglycerol kinase (ATP) (EC 2.7.1.107); acylglycerol kinase (EC 2.7.1.94); ceramide kinase (EC 2.7.1.138). Genes: HJG59_000456 (A0A7J8HAH5)
  a 1,2-diacyl-sn-glycerol + ATP = a 1,2-diacyl-sn-glycero-3-phosphate + ADP + H(+) [RHEA:10272]
  1,2-di-(9Z-octadecenoyl)-sn-glycerol + ATP = 1,2-di-(9Z-octadecenoyl)-sn-glycero-3-phosphate + ADP + H(+) [RHEA:40327]
  1-(9Z-octadecenoyl)-sn-glycerol + ATP = 1-(9Z-octadecenoyl)-sn-glycero-3-phosphate + ADP + H(+) [RHEA:41079]
  1-hexadecanoyl-sn-glycerol + ATP = 1-hexadecanoyl-sn-glycero-3-phosphate + ADP + H(+) [RHEA:43308]
  N-(hexanoyl)sphing-4-enine + ATP = N-hexanoylsphing-4-enine 1-phosphate + ADP + H(+) [RHEA:43312]
  2-(5Z,8Z,11Z,14Z-eicosatetraenoyl)-glycerol + ATP = 2-(5Z,8Z,11Z,14Z-eicosatetraenoyl)-sn-glycero-3-phosphate + ADP + H(+) [RHEA:43316]
  a 2-acylglycerol + ATP = a 2-acyl-sn-glycerol 3-phosphate + ADP + H(+) [RHEA:39847]
  a monoacylglycerol + ATP = a monoacyl-sn-glycero-3-phosphate + ADP + H(+) [RHEA:19293]
  an N-acylsphing-4-enine + ATP = an N-acylsphing-4-enine 1-phosphate + ADP + H(+) [RHEA:17929]
  a 1-acyl-sn-glycerol + ATP = a 1-acyl-sn-glycero-3-phosphate + ADP + H(+) [RHEA:33747]
  1-(5Z,8Z,11Z,14Z-eicosatetraenoyl)-sn-glycerol + ATP = 1-(5Z,8Z,11Z,14Z-eicosatetraenoyl)-sn-glycero-3-phosphate + ADP + H(+) [RHEA:43328]
Member: retinol O-fatty-acyltransferase (EC 2.3.1.76); diacylglycerol O-acyltransferase (EC 2.3.1.20). Genes: HJG59_003838 (A0A7J8BBR4)
  all-trans-retinol + an acyl-CoA = an all-trans-retinyl ester + CoA [RHEA:11488]
  2-(9Z-octadecenoyl)-glycerol + hexadecanoyl-CoA = 1-hexadecanoyl-2-(9Z-octadecenoyl)-sn-glycerol + CoA [RHEA:38071]
  1,2-di-(9Z-octadecenoyl)-sn-glycerol + (9Z)-octadecenoyl-CoA = 1,2,3-tri-(9Z-octadecenoyl)-glycerol + CoA [RHEA:38219]
  hexadecane-1,2-diol + 2 hexadecanoyl-CoA = 1,2-O,O-dihexadecanoyl-1,2-hexadecanediol + 2 CoA [RHEA:38211]
  13-cis-retinol + hexadecanoyl-CoA = 13-cis-retinyl hexadecanoate + CoA [RHEA:55296]
  hexadecan-1-ol + hexadecanoyl-CoA = hexadecyl hexadecanoate + CoA [RHEA:38167]
  1-O-(9Z-octadecenyl)-glycerol + (9Z)-octadecenoyl-CoA = 1-O-(9Z-octadecyl)-3-(9Z-octadecenoyl)-glycerol + CoA [RHEA:55340]
  hexadecane-1,2-diol + hexadecanoyl-CoA = 2-hydroxyhexadecyl hexadecanoate + CoA [RHEA:38171]
  all-trans-retinol + hexadecanoyl-CoA = all-trans-retinyl hexadecanoate + CoA [RHEA:38175]
  an acyl-CoA + a 1,2-diacyl-sn-glycerol = a triacyl-sn-glycerol + CoA [RHEA:10868]
  1-O-(9Z-octadecyl)-3-(9Z-octadecenoyl)-glycerol + (9Z)-octadecenoyl-CoA = 1-O-(9Z-octadecenyl)-2,3-di-(9Z-octadecenoyl)glycerol + CoA [RHEA:55344]
  1-octadecanoyl-2-(5Z,8Z,11Z,14Z-eicosatetraenoyl)-sn-glycerol + (9Z)-octadecenoyl-CoA = 1-octadecanoyl-2-(5Z,8Z,11Z,14Z)-eicosatetraenoyl-3-(9Z)-octadecenoyl-sn-glycerol + CoA [RHEA:38307]
  1,2-di-(9Z-octadecenoyl)-glycerol + (9Z)-octadecenoate + H(+) = 1,2,3-tri-(9Z-octadecenoyl)-glycerol + H2O [RHEA:38379]
  1,3-di-(9Z-octadecenoyl)-glycerol + (9Z)-octadecenoyl-CoA = 1,2,3-tri-(9Z-octadecenoyl)-glycerol + CoA [RHEA:38435]
  2,3-di-(9Z)-octadecenoyl-sn-glycerol + (9Z)-octadecenoyl-CoA = 1,2,3-tri-(9Z-octadecenoyl)-glycerol + CoA [RHEA:38439]
  1,2-di-(9Z-octadecenoyl)-sn-glycerol + hexadecanoyl-CoA = 1,2-di-(9Z)-octadecenoyl-3-hexadecanoyl-sn-glycerol + CoA [RHEA:38163]
  2-(9Z-octadecenoyl)-glycerol + (9Z)-octadecenoyl-CoA = 1,2-di-(9Z-octadecenoyl)-sn-glycerol + CoA [RHEA:37911]
  1-(9Z-octadecenoyl)-glycerol + (9Z)-octadecenoyl-CoA = 1,2-di-(9Z-octadecenoyl)-glycerol + CoA [RHEA:37915]
Member: retinol O-fatty-acyltransferase (EC 2.3.1.76); diacylglycerol O-acyltransferase (EC 2.3.1.20). Genes: HJG59_003838 (A0A7J8BAK6)
  all-trans-retinol + an acyl-CoA = an all-trans-retinyl ester + CoA [RHEA:11488]
  all-trans-retinol + hexadecanoyl-CoA = all-trans-retinyl hexadecanoate + CoA [RHEA:38175]
  1-octadecanoyl-2-(5Z,8Z,11Z,14Z-eicosatetraenoyl)-sn-glycerol + (9Z)-octadecenoyl-CoA = 1-octadecanoyl-2-(5Z,8Z,11Z,14Z)-eicosatetraenoyl-3-(9Z)-octadecenoyl-sn-glycerol + CoA [RHEA:38307]
  1,2-di-(9Z-octadecenoyl)-glycerol + (9Z)-octadecenoate + H(+) = 1,2,3-tri-(9Z-octadecenoyl)-glycerol + H2O [RHEA:38379]
  hexadecane-1,2-diol + hexadecanoyl-CoA = 2-hydroxyhexadecyl hexadecanoate + CoA [RHEA:38171]
  hexadecane-1,2-diol + 2 hexadecanoyl-CoA = 1,2-O,O-dihexadecanoyl-1,2-hexadecanediol + 2 CoA [RHEA:38211]
  1,2-di-(9Z-octadecenoyl)-sn-glycerol + hexadecanoyl-CoA = 1,2-di-(9Z)-octadecenoyl-3-hexadecanoyl-sn-glycerol + CoA [RHEA:38163]
  1-O-(9Z-octadecenyl)-glycerol + (9Z)-octadecenoyl-CoA = 1-O-(9Z-octadecyl)-3-(9Z-octadecenoyl)-glycerol + CoA [RHEA:55340]
  2-(9Z-octadecenoyl)-glycerol + hexadecanoyl-CoA = 1-hexadecanoyl-2-(9Z-octadecenoyl)-sn-glycerol + CoA [RHEA:38071]
  1,2-di-(9Z-octadecenoyl)-sn-glycerol + (9Z)-octadecenoyl-CoA = 1,2,3-tri-(9Z-octadecenoyl)-glycerol + CoA [RHEA:38219]
  1-O-(9Z-octadecyl)-3-(9Z-octadecenoyl)-glycerol + (9Z)-octadecenoyl-CoA = 1-O-(9Z-octadecenyl)-2,3-di-(9Z-octadecenoyl)glycerol + CoA [RHEA:55344]
  13-cis-retinol + hexadecanoyl-CoA = 13-cis-retinyl hexadecanoate + CoA [RHEA:55296]
  1,3-di-(9Z-octadecenoyl)-glycerol + (9Z)-octadecenoyl-CoA = 1,2,3-tri-(9Z-octadecenoyl)-glycerol + CoA [RHEA:38435]
  hexadecan-1-ol + hexadecanoyl-CoA = hexadecyl hexadecanoate + CoA [RHEA:38167]
  2-(9Z-octadecenoyl)-glycerol + (9Z)-octadecenoyl-CoA = 1,2-di-(9Z-octadecenoyl)-sn-glycerol + CoA [RHEA:37911]
  1-(9Z-octadecenoyl)-glycerol + (9Z)-octadecenoyl-CoA = 1,2-di-(9Z-octadecenoyl)-glycerol + CoA [RHEA:37915]
  an acyl-CoA + a 1,2-diacyl-sn-glycerol = a triacyl-sn-glycerol + CoA [RHEA:10868]
  2,3-di-(9Z)-octadecenoyl-sn-glycerol + (9Z)-octadecenoyl-CoA = 1,2,3-tri-(9Z-octadecenoyl)-glycerol + CoA [RHEA:38439]
Member: diacylglycerol kinase (ATP) (EC 2.7.1.107). Genes: HJG59_003846 (A0A7J8CXB5), HJG59_003845 (A0A7J8FRG2), HJG59_003848 (A0A7J8GKZ2), HJG59_003844 (A0A7J8HAD1), HJG59_003847 (A0A7J8HZP2), HJG59_003850 (A0A7J8J519)
  1,2-di-(9Z-octadecenoyl)-sn-glycerol + ATP = 1,2-di-(9Z-octadecenoyl)-sn-glycero-3-phosphate + ADP + H(+) [RHEA:40327]
  a 1,2-diacyl-sn-glycerol + ATP = a 1,2-diacyl-sn-glycero-3-phosphate + ADP + H(+) [RHEA:10272]
Member: diacylglycerol kinase (ATP) (EC 2.7.1.107); ceramide kinase (EC 2.7.1.138); acylglycerol kinase (EC 2.7.1.94). Genes: HJG59_000456 (A0A7J8H9N1)
  1,2-di-(9Z-octadecenoyl)-sn-glycerol + ATP = 1,2-di-(9Z-octadecenoyl)-sn-glycero-3-phosphate + ADP + H(+) [RHEA:40327]
  a 1,2-diacyl-sn-glycerol + ATP = a 1,2-diacyl-sn-glycero-3-phosphate + ADP + H(+) [RHEA:10272]
  an N-acylsphing-4-enine + ATP = an N-acylsphing-4-enine 1-phosphate + ADP + H(+) [RHEA:17929]
  a 2-acylglycerol + ATP = a 2-acyl-sn-glycerol 3-phosphate + ADP + H(+) [RHEA:39847]
  a 1-acyl-sn-glycerol + ATP = a 1-acyl-sn-glycero-3-phosphate + ADP + H(+) [RHEA:33747]
  1-(5Z,8Z,11Z,14Z-eicosatetraenoyl)-sn-glycerol + ATP = 1-(5Z,8Z,11Z,14Z-eicosatetraenoyl)-sn-glycero-3-phosphate + ADP + H(+) [RHEA:43328]
  1-(9Z-octadecenoyl)-sn-glycerol + ATP = 1-(9Z-octadecenoyl)-sn-glycero-3-phosphate + ADP + H(+) [RHEA:41079]
  1-hexadecanoyl-sn-glycerol + ATP = 1-hexadecanoyl-sn-glycero-3-phosphate + ADP + H(+) [RHEA:43308]
  N-(hexanoyl)sphing-4-enine + ATP = N-hexanoylsphing-4-enine 1-phosphate + ADP + H(+) [RHEA:43312]
  2-(5Z,8Z,11Z,14Z-eicosatetraenoyl)-glycerol + ATP = 2-(5Z,8Z,11Z,14Z-eicosatetraenoyl)-sn-glycero-3-phosphate + ADP + H(+) [RHEA:43316]
  a monoacylglycerol + ATP = a monoacyl-sn-glycero-3-phosphate + ADP + H(+) [RHEA:19293]
Member: diacylglycerol kinase (ATP) (EC 2.7.1.107). Genes: HJG59_003849 (A0A7J8HA60)
  1,2-di-(9Z-octadecenoyl)-sn-glycerol + ATP = 1,2-di-(9Z-octadecenoyl)-sn-glycero-3-phosphate + ADP + H(+) [RHEA:40327]
  a 1,2-diacyl-sn-glycerol + ATP = a 1,2-diacyl-sn-glycero-3-phosphate + ADP + H(+) [RHEA:10272]
  1-octadecanoyl-2-(5Z,8Z,11Z,14Z-eicosatetraenoyl)-sn-glycerol + ATP = 1-octadecanoyl-2-(5Z,8Z,11Z,14Z-eicosatetraenoyl)-sn-glycero-3-phosphate + ADP + H(+) [RHEA:40323]
Member: diacylglycerol kinase (ATP) (EC 2.7.1.107). Genes: HJG59_003847 (A0A7J8HYC8)
  1,2-di-(9Z-octadecenoyl)-sn-glycerol + ATP = 1,2-di-(9Z-octadecenoyl)-sn-glycero-3-phosphate + ADP + H(+) [RHEA:40327]
  a 1,2-diacyl-sn-glycerol + ATP = a 1,2-diacyl-sn-glycero-3-phosphate + ADP + H(+) [RHEA:10272]
  1-octadecanoyl-2-(5Z,8Z,11Z,14Z-eicosatetraenoyl)-sn-glycerol + ATP = 1-octadecanoyl-2-(5Z,8Z,11Z,14Z-eicosatetraenoyl)-sn-glycero-3-phosphate + ADP + H(+) [RHEA:40323]
  1,2-didecanoyl-sn-glycerol + ATP = 1,2-didecanoyl-sn-glycero-3-phosphate + ADP + H(+) [RHEA:43428]
Member: diacylglycerol kinase (ATP) (EC 2.7.1.107); alkylglycerol kinase (EC 2.7.1.93). Genes: HJG59_003852 (A0A7J8EQ46)
  1,2-di-(9Z-octadecenoyl)-sn-glycerol + ATP = 1,2-di-(9Z-octadecenoyl)-sn-glycero-3-phosphate + ADP + H(+) [RHEA:40327]
  a 1,2-diacyl-sn-glycerol + ATP = a 1,2-diacyl-sn-glycero-3-phosphate + ADP + H(+) [RHEA:10272]
  1-octadecanoyl-2-(5Z,8Z,11Z,14Z-eicosatetraenoyl)-sn-glycerol + ATP = 1-octadecanoyl-2-(5Z,8Z,11Z,14Z-eicosatetraenoyl)-sn-glycero-3-phosphate + ADP + H(+) [RHEA:40323]
  1,2-didecanoyl-sn-glycerol + ATP = 1,2-didecanoyl-sn-glycero-3-phosphate + ADP + H(+) [RHEA:43428]
  a 1-O-alkyl-sn-glycerol + ATP = a 1-O-alkyl-sn-glycero-3-phosphate + ADP + H(+) [RHEA:16937]
  1-O-alkyl-2-acyl-sn-glycerol + ATP = 1-O-alkyl-2-acyl-sn-glycero-3-phosphate + ADP + H(+) [RHEA:44072]
  1-O-hexadecyl-2-acetyl-sn-glycerol + ATP = 1-O-hexadecyl-2-acetyl-sn-glycero-3-phosphate + ADP + H(+) [RHEA:41676]
  1-O-hexadecyl-sn-glycerol + ATP = 1-O-hexadecyl-sn-glycero-3-phosphate + ADP + H(+) [RHEA:41672]
  1-O-hexadecyl-2-(5Z,8Z,11Z,14Z-eicosatetraenoyl)-sn-glycerol + ATP = 1-O-hexadecyl-2-(5Z,8Z,11Z,14Z-eicosatetraenoyl)-sn-glycero-3-phosphate + ADP + H(+) [RHEA:40403]
  1-hexadecanoyl-2-(9Z-octadecenoyl)-sn-glycerol + ATP = 1-hexadecanoyl-2-(9Z-octadecenoyl)-sn-glycero-3-phosphate + ADP + H(+) [RHEA:43416]
  1-O-hexadecyl-2-(9Z-octadecenoyl)-sn-glycerol + ATP = 1-O-hexadecyl-2-(9Z-octadecenoyl)-sn-glycero-3-phosphate + ADP + H(+) [RHEA:40407]
  1-eicosanoyl-2-(5Z,8Z,11Z,14Z)-eicosatetraenoyl-sn-glycerol + ATP = 1-eicosanoyl-2-(5Z,8Z,11Z,14Z)-eicosatetraenoyl-sn-glycero-3-phosphate + ADP + H(+) [RHEA:40331]
  1-hexadecanoyl-2-(5Z,8Z,11Z,14Z-eicosatetraenoyl)-sn-glycerol + ATP = 1-hexadecanoyl-2-(5Z,8Z,11Z,14Z-eicosatetraenoyl)-sn-glycero-3-phosphate + ADP + H(+) [RHEA:40335]
  1,2-di-(5Z,8Z,11Z,14Z)-eicosatetraenoyl-sn-glycerol + ATP = 1,2-di-(5Z,8Z,11Z,14Z)-eicosatetraenoyl-sn-glycero-3-phosphate + ADP + H(+) [RHEA:40351]
  1-octadecanoyl-2-(4Z,7Z,10Z,13Z,16Z,19Z-docosahexaenoyl)-sn-glycerol + ATP = 1-octadecanoyl-2-(4Z,7Z,10Z,13Z,16Z,19Z-docosahexaenoyl)-sn-glycero-3-phosphate + ADP + H(+) [RHEA:40359]
  1-octadecanoyl-2-(9Z-octadecenoyl)-sn-glycerol + ATP = 1-octadecanoyl-2-(9Z-octadecenoyl)-sn-glycero-3-phosphate + ADP + H(+) [RHEA:43424]
  1,2-ditetradecanoyl-sn-glycerol + ATP = 1,2-ditetradecanoyl-sn-glycero-3-phosphate + ADP + H(+) [RHEA:43444]
  1-(9Z-octadecenoyl)-2-hexadecanoyl-sn-glycerol + ATP = 1-(9Z)-octadecenoyl-2-hexadecanoyl-sn-glycero-3-phosphate + ADP + H(+) [RHEA:43420]
Member: diacylglycerol kinase (ATP) (EC 2.7.1.107). Genes: HJG59_003844 (A0A7J8HAZ0), HJG59_003847 (A0A7J8HYB6)
  1,2-di-(9Z-octadecenoyl)-sn-glycerol + ATP = 1,2-di-(9Z-octadecenoyl)-sn-glycero-3-phosphate + ADP + H(+) [RHEA:40327]
  a 1,2-diacyl-sn-glycerol + ATP = a 1,2-diacyl-sn-glycero-3-phosphate + ADP + H(+) [RHEA:10272]
  1-octadecanoyl-2-(5Z,8Z,11Z,14Z-eicosatetraenoyl)-sn-glycerol + ATP = 1-octadecanoyl-2-(5Z,8Z,11Z,14Z-eicosatetraenoyl)-sn-glycero-3-phosphate + ADP + H(+) [RHEA:40323]
  1,2-didecanoyl-sn-glycerol + ATP = 1,2-didecanoyl-sn-glycero-3-phosphate + ADP + H(+) [RHEA:43428]
  1-octadecanoyl-2-(9Z,12Z)-octadecadienoyl-sn-glycerol + ATP = 1-octadecanoyl-2-(9Z,12Z-octadecadienoyl)-sn-glycero-3-phosphate + ADP + H(+) [RHEA:40339]
Member: diacylglycerol kinase (ATP) (EC 2.7.1.107); alkylglycerol kinase (EC 2.7.1.93). Genes: HJG59_003852 (A0A7J8EPP8)
  1,2-di-(9Z-octadecenoyl)-sn-glycerol + ATP = 1,2-di-(9Z-octadecenoyl)-sn-glycero-3-phosphate + ADP + H(+) [RHEA:40327]
  a 1,2-diacyl-sn-glycerol + ATP = a 1,2-diacyl-sn-glycero-3-phosphate + ADP + H(+) [RHEA:10272]
  1-octadecanoyl-2-(5Z,8Z,11Z,14Z-eicosatetraenoyl)-sn-glycerol + ATP = 1-octadecanoyl-2-(5Z,8Z,11Z,14Z-eicosatetraenoyl)-sn-glycero-3-phosphate + ADP + H(+) [RHEA:40323]
  1,2-didecanoyl-sn-glycerol + ATP = 1,2-didecanoyl-sn-glycero-3-phosphate + ADP + H(+) [RHEA:43428]
  1-O-hexadecyl-2-acetyl-sn-glycerol + ATP = 1-O-hexadecyl-2-acetyl-sn-glycero-3-phosphate + ADP + H(+) [RHEA:41676]
  1-O-hexadecyl-sn-glycerol + ATP = 1-O-hexadecyl-sn-glycero-3-phosphate + ADP + H(+) [RHEA:41672]
  a 1-O-alkyl-sn-glycerol + ATP = a 1-O-alkyl-sn-glycero-3-phosphate + ADP + H(+) [RHEA:16937]
  1-O-alkyl-2-acyl-sn-glycerol + ATP = 1-O-alkyl-2-acyl-sn-glycero-3-phosphate + ADP + H(+) [RHEA:44072]
  1-O-hexadecyl-2-(9Z-octadecenoyl)-sn-glycerol + ATP = 1-O-hexadecyl-2-(9Z-octadecenoyl)-sn-glycero-3-phosphate + ADP + H(+) [RHEA:40407]
  1-O-hexadecyl-2-(5Z,8Z,11Z,14Z-eicosatetraenoyl)-sn-glycerol + ATP = 1-O-hexadecyl-2-(5Z,8Z,11Z,14Z-eicosatetraenoyl)-sn-glycero-3-phosphate + ADP + H(+) [RHEA:40403]
  1-hexadecanoyl-2-(9Z-octadecenoyl)-sn-glycerol + ATP = 1-hexadecanoyl-2-(9Z-octadecenoyl)-sn-glycero-3-phosphate + ADP + H(+) [RHEA:43416]
  1-eicosanoyl-2-(5Z,8Z,11Z,14Z)-eicosatetraenoyl-sn-glycerol + ATP = 1-eicosanoyl-2-(5Z,8Z,11Z,14Z)-eicosatetraenoyl-sn-glycero-3-phosphate + ADP + H(+) [RHEA:40331]
  1-hexadecanoyl-2-(5Z,8Z,11Z,14Z-eicosatetraenoyl)-sn-glycerol + ATP = 1-hexadecanoyl-2-(5Z,8Z,11Z,14Z-eicosatetraenoyl)-sn-glycero-3-phosphate + ADP + H(+) [RHEA:40335]
  1,2-di-(5Z,8Z,11Z,14Z)-eicosatetraenoyl-sn-glycerol + ATP = 1,2-di-(5Z,8Z,11Z,14Z)-eicosatetraenoyl-sn-glycero-3-phosphate + ADP + H(+) [RHEA:40351]
  1,2-ditetradecanoyl-sn-glycerol + ATP = 1,2-ditetradecanoyl-sn-glycero-3-phosphate + ADP + H(+) [RHEA:43444]
  1-octadecanoyl-2-(4Z,7Z,10Z,13Z,16Z,19Z-docosahexaenoyl)-sn-glycerol + ATP = 1-octadecanoyl-2-(4Z,7Z,10Z,13Z,16Z,19Z-docosahexaenoyl)-sn-glycero-3-phosphate + ADP + H(+) [RHEA:40359]
  1-(9Z-octadecenoyl)-2-hexadecanoyl-sn-glycerol + ATP = 1-(9Z)-octadecenoyl-2-hexadecanoyl-sn-glycero-3-phosphate + ADP + H(+) [RHEA:43420]
  1-octadecanoyl-2-(9Z-octadecenoyl)-sn-glycerol + ATP = 1-octadecanoyl-2-(9Z-octadecenoyl)-sn-glycero-3-phosphate + ADP + H(+) [RHEA:43424]
Member: diacylglycerol kinase (ATP) (EC 2.7.1.107); alkylglycerol kinase (EC 2.7.1.93). Genes: HJG59_003852 (A0A7J8EPV0)
  1,2-di-(9Z-octadecenoyl)-sn-glycerol + ATP = 1,2-di-(9Z-octadecenoyl)-sn-glycero-3-phosphate + ADP + H(+) [RHEA:40327]
  a 1,2-diacyl-sn-glycerol + ATP = a 1,2-diacyl-sn-glycero-3-phosphate + ADP + H(+) [RHEA:10272]
  1-octadecanoyl-2-(5Z,8Z,11Z,14Z-eicosatetraenoyl)-sn-glycerol + ATP = 1-octadecanoyl-2-(5Z,8Z,11Z,14Z-eicosatetraenoyl)-sn-glycero-3-phosphate + ADP + H(+) [RHEA:40323]
  1,2-didecanoyl-sn-glycerol + ATP = 1,2-didecanoyl-sn-glycero-3-phosphate + ADP + H(+) [RHEA:43428]
  1-O-hexadecyl-2-acetyl-sn-glycerol + ATP = 1-O-hexadecyl-2-acetyl-sn-glycero-3-phosphate + ADP + H(+) [RHEA:41676]
  1-O-hexadecyl-sn-glycerol + ATP = 1-O-hexadecyl-sn-glycero-3-phosphate + ADP + H(+) [RHEA:41672]
  1-O-alkyl-2-acyl-sn-glycerol + ATP = 1-O-alkyl-2-acyl-sn-glycero-3-phosphate + ADP + H(+) [RHEA:44072]
  a 1-O-alkyl-sn-glycerol + ATP = a 1-O-alkyl-sn-glycero-3-phosphate + ADP + H(+) [RHEA:16937]
  1-O-hexadecyl-2-(5Z,8Z,11Z,14Z-eicosatetraenoyl)-sn-glycerol + ATP = 1-O-hexadecyl-2-(5Z,8Z,11Z,14Z-eicosatetraenoyl)-sn-glycero-3-phosphate + ADP + H(+) [RHEA:40403]
  1-hexadecanoyl-2-(9Z-octadecenoyl)-sn-glycerol + ATP = 1-hexadecanoyl-2-(9Z-octadecenoyl)-sn-glycero-3-phosphate + ADP + H(+) [RHEA:43416]
  1-O-hexadecyl-2-(9Z-octadecenoyl)-sn-glycerol + ATP = 1-O-hexadecyl-2-(9Z-octadecenoyl)-sn-glycero-3-phosphate + ADP + H(+) [RHEA:40407]
  1-eicosanoyl-2-(5Z,8Z,11Z,14Z)-eicosatetraenoyl-sn-glycerol + ATP = 1-eicosanoyl-2-(5Z,8Z,11Z,14Z)-eicosatetraenoyl-sn-glycero-3-phosphate + ADP + H(+) [RHEA:40331]
  1-hexadecanoyl-2-(5Z,8Z,11Z,14Z-eicosatetraenoyl)-sn-glycerol + ATP = 1-hexadecanoyl-2-(5Z,8Z,11Z,14Z-eicosatetraenoyl)-sn-glycero-3-phosphate + ADP + H(+) [RHEA:40335]
  1,2-di-(5Z,8Z,11Z,14Z)-eicosatetraenoyl-sn-glycerol + ATP = 1,2-di-(5Z,8Z,11Z,14Z)-eicosatetraenoyl-sn-glycero-3-phosphate + ADP + H(+) [RHEA:40351]
  1-(9Z-octadecenoyl)-2-hexadecanoyl-sn-glycerol + ATP = 1-(9Z)-octadecenoyl-2-hexadecanoyl-sn-glycero-3-phosphate + ADP + H(+) [RHEA:43420]
  1-octadecanoyl-2-(9Z-octadecenoyl)-sn-glycerol + ATP = 1-octadecanoyl-2-(9Z-octadecenoyl)-sn-glycero-3-phosphate + ADP + H(+) [RHEA:43424]
  1,2-ditetradecanoyl-sn-glycerol + ATP = 1,2-ditetradecanoyl-sn-glycero-3-phosphate + ADP + H(+) [RHEA:43444]
  1-octadecanoyl-2-(4Z,7Z,10Z,13Z,16Z,19Z-docosahexaenoyl)-sn-glycerol + ATP = 1-octadecanoyl-2-(4Z,7Z,10Z,13Z,16Z,19Z-docosahexaenoyl)-sn-glycero-3-phosphate + ADP + H(+) [RHEA:40359]
Member: diacylglycerol kinase (ATP) (EC 2.7.1.107); alkylglycerol kinase (EC 2.7.1.93). Genes: HJG59_003843 (A0A7J8FWI4)
  1,2-di-(9Z-octadecenoyl)-sn-glycerol + ATP = 1,2-di-(9Z-octadecenoyl)-sn-glycero-3-phosphate + ADP + H(+) [RHEA:40327]
  a 1,2-diacyl-sn-glycerol + ATP = a 1,2-diacyl-sn-glycero-3-phosphate + ADP + H(+) [RHEA:10272]
  1-octadecanoyl-2-(5Z,8Z,11Z,14Z-eicosatetraenoyl)-sn-glycerol + ATP = 1-octadecanoyl-2-(5Z,8Z,11Z,14Z-eicosatetraenoyl)-sn-glycero-3-phosphate + ADP + H(+) [RHEA:40323]
  1,2-didecanoyl-sn-glycerol + ATP = 1,2-didecanoyl-sn-glycero-3-phosphate + ADP + H(+) [RHEA:43428]
  1-O-alkyl-2-acyl-sn-glycerol + ATP = 1-O-alkyl-2-acyl-sn-glycero-3-phosphate + ADP + H(+) [RHEA:44072]
  a 1-O-alkyl-sn-glycerol + ATP = a 1-O-alkyl-sn-glycero-3-phosphate + ADP + H(+) [RHEA:16937]
  1-O-hexadecyl-sn-glycerol + ATP = 1-O-hexadecyl-sn-glycero-3-phosphate + ADP + H(+) [RHEA:41672]
  1-O-hexadecyl-2-acetyl-sn-glycerol + ATP = 1-O-hexadecyl-2-acetyl-sn-glycero-3-phosphate + ADP + H(+) [RHEA:41676]
  1-O-hexadecyl-2-(5Z,8Z,11Z,14Z-eicosatetraenoyl)-sn-glycerol + ATP = 1-O-hexadecyl-2-(5Z,8Z,11Z,14Z-eicosatetraenoyl)-sn-glycero-3-phosphate + ADP + H(+) [RHEA:40403]
  1-hexadecanoyl-2-(9Z-octadecenoyl)-sn-glycerol + ATP = 1-hexadecanoyl-2-(9Z-octadecenoyl)-sn-glycero-3-phosphate + ADP + H(+) [RHEA:43416]
  1-O-hexadecyl-2-(9Z-octadecenoyl)-sn-glycerol + ATP = 1-O-hexadecyl-2-(9Z-octadecenoyl)-sn-glycero-3-phosphate + ADP + H(+) [RHEA:40407]
  1,2-dihexadecanoyl-sn-glycerol + ATP = 1,2-dihexadecanoyl-sn-glycero-3-phosphate + ADP + H(+) [RHEA:63324]
  2-(9Z-octadecenoyl)-glycerol + ATP = 2-(9Z-octadecenoyl)-sn-glycero-3-phosphate + ADP + H(+) [RHEA:63328]
